L-threonine biosynthesis in Pelosinus propionicus DSM 13327

Class: Amino-acid biosynthesis. Proteins placed by automatic annotation (unreviewed entries).

Sub-pathway: L-threonine from L-aspartate
Step 1 of 5: aspartate kinase (EC 2.7.2.4). Genes: SAMN04490355_100376 (A0A1I4H9X6), SAMN04490355_100854 (A0A1I4IHH6)
  L-aspartate + ATP = 4-phospho-L-aspartate + ADP [RHEA:23776]
Step 2 of 5: aspartate-semialdehyde dehydrogenase (EC 1.2.1.11). Genes: asd (SAMN04490355_100375, A0A1I4HBP3)
  L-aspartate 4-semialdehyde + phosphate + NADP(+) = 4-phospho-L-aspartate + NADPH + H(+) [RHEA:24284]
Step 3 of 5: homoserine dehydrogenase (EC 1.1.1.3). Genes: SAMN04490355_100318 (A0A1I4H7J3)
  L-homoserine + NADP(+) = L-aspartate 4-semialdehyde + NADPH + H(+) [RHEA:15761]
Step 4 of 5: homoserine kinase (EC 2.7.1.39). Genes: thrB (SAMN04490355_100319, A0A1I4H7Q2)
  L-homoserine + ATP = O-phospho-L-homoserine + ADP + H(+) [RHEA:13985]
